Organism: Populus trichocarpa
Source: MapMan bin assignment (PLAZA 5.0)

Class-CCD1 cleavage dioxygenase (4):
LOC7480077, LOC18102041, LOC7463846, LOC7465013

Class-CCD4 cleavage dioxygenase (5):
- LOC112327632 (probable carotenoid cleavage dioxygenase 4, chloroplastic)
- LOC18102197 (zeaxanthin 7,8(7',8')-cleavage dioxygenase, chromoplastic)
- LOC7460121 (zeaxanthin 7,8(7',8')-cleavage dioxygenase, chromoplastic)
- LOC7494613 (probable carotenoid cleavage dioxygenase 4, chloroplastic)
- Potri.009G152200

Zaxinone synthase (6):
LOC18110066, LOC18107470, LOC18100663, LOC7470745, LOC7462928, LOC112326145

MapMan bin: Secondary metabolism > terpenoids > carotenoid biosynthesis > apocarotenoids
Identifier: 9.1.6.3
Parent bin: Secondary metabolism > terpenoids > carotenoid biosynthesis
Child terms with annotated genes: Secondary metabolism > terpenoids > carotenoid biosynthesis > apocarotenoids > class-CCD1 carotenoid cleavage dioxygenase (4); Secondary metabolism > terpenoids > carotenoid biosynthesis > apocarotenoids > class-CCD4 carotenoid cleavage dioxygenase (5); Secondary metabolism > terpenoids > carotenoid biosynthesis > apocarotenoids > zaxinone synthase (ZAS) (6)
